Carbohydrate-active enzymes of one genome, by CAZy family (locus or protein name [GenBank protein]).
Glycoside Hydrolases (GH) in 137 proteins; GlycosylTransferases (GT) in 39 proteins; Polysaccharide Lyases (PL) in 3 proteins; Carbohydrate Esterases (CE) in 11 proteins; Carbohydrate-Binding Modules (CBM) in 22 proteins

GH1 (6): FFV09_07225 [QDH20663.1]; FFV09_06505 [QDH20545.1]; FFV09_13355 [QDH21747.1]; FFV09_18170 [QDH22600.1]; FFV09_16310 (AscB) [QDH22270.1]; FFV09_16815 [QDH22360.1]
GH2 (8): FFV09_06010 [QDH20453.1]; FFV09_09380 [QDH21041.1]; FFV09_20810 [QDH23079.1]; FFV09_17830 [QDH22536.1]; FFV09_16170 [QDH23807.1]; FFV09_21450 [QDH23200.1]; FFV09_20665 [QDH23052.1]; FFV09_21090 [QDH23133.1]
GH3 (8): FFV09_02190 [QDH19779.1]; FFV09_04555 [QDH20192.1]; FFV09_10965 [QDH21322.1]; FFV09_19170 [QDH22778.1]; FFV09_15375 [QDH22103.1]; FFV09_13340 (NagZ) (fragment) [QDH21746.1]; FFV09_17155 [QDH22414.1]; FFV09_11560 [QDH23745.1]
GH4 (4): FFV09_16755 [QDH22348.1]; FFV09_12155 [QDH21528.1]; FFV09_06650 [QDH23689.1]; FFV09_14845 [QDH22006.1]
GH5+CBM3 (1): FFV09_20295 [QDH22988.1]
GH5+CBM46 (2): FFV09_14945 [QDH22025.1]; FFV09_14935 [QDH22023.1]
GH10 (1): FFV09_21275 [QDH23168.1]
GH13 (7): FFV09_06060 [QDH20462.1]; FFV09_03445 [QDH19998.1]; FFV09_09090 [QDH20989.1]; FFV09_13735 [QDH21814.1]; FFV09_19300 [QDH22804.1]; FFV09_12390 [QDH21568.1]; FFV09_21120 (TreC) [QDH23139.1]
GH18 (3): FFV09_06925 [QDH20605.1]; FFV09_09460 [QDH21057.1]; FFV09_20350 [QDH22997.1]
GH20 (1): FFV09_06055 [QDH20461.1]
GH23 (3): FFV09_18080 [QDH22584.1]; FFV09_02910 [QDH23630.1]; FFV09_22850 [QDH23453.1]
GH24 (1): FFV09_11765 [QDH21456.1]
GH26 (1): FFV09_15225 [QDH22076.1]
GH27 (1): FFV09_12405 [QDH21571.1]
GH28 (1): FFV09_00395 [QDH19448.1]
GH29 (2): FFV09_20335 [QDH22995.1]; FFV09_22080 [QDH23316.1]
GH30 (2): FFV09_01645 [QDH19677.1]; FFV09_22085 [QDH23317.1]
GH31 (6): FFV09_16835 [QDH22364.1]; FFV09_20770 [QDH23071.1]; FFV09_15815 [QDH22181.1]; FFV09_13675 [QDH21802.1]; FFV09_19165 (YicI) [QDH22777.1]; FFV09_16055 (YicI) [QDH22222.1]
GH32 (6): FFV09_02440 [QDH19823.1]; FFV09_05235 [QDH20314.1]; FFV09_05225 [QDH20312.1]; FFV09_05230 [QDH20313.1]; FFV09_17545 [QDH22485.1]; FFV09_15475 [QDH23797.1]
GH36 (4): FFV09_05360 [QDH20338.1]; FFV09_07355 [QDH20687.1]; FFV09_09050 [QDH23712.1]; FFV09_20390 (fragment) [QDH23003.1]
GH38 (5): FFV09_04550 [QDH20191.1]; FFV09_12495 [QDH21588.1]; FFV09_12300 [QDH21551.1]; FFV09_10985 [QDH21326.1]; FFV09_23260 [QDH23524.1]
GH39+CBM35+CBM35 (1): FFV09_20360 [QDH23867.1]
GH42 (6): FFV09_05010 [QDH20276.1]; FFV09_16720 [QDH22342.1]; FFV09_15630 [QDH22147.1]; FFV09_19310 [QDH22806.1]; FFV09_14330 [QDH21907.1]; FFV09_11670 [QDH21437.1]
GH43 (7): FFV09_03210 [QDH19957.1]; FFV09_00085 [QDH19391.1]; FFV09_03310 [QDH19973.1]; FFV09_16025 [QDH22216.1]; FFV09_11580 [QDH21422.1]; FFV09_22020 [QDH23306.1]; FFV09_10055 [QDH21165.1]
GH43+CBM35 (1): FFV09_09415 [QDH21048.1]
GH43+CBM91 (2): FFV09_07195 [QDH20657.1]; FFV09_00380 [QDH23592.1]
GH51 (3): FFV09_12400 [QDH21570.1]; FFV09_12395 [QDH21569.1]; FFV09_11570 [QDH21421.1]
GH53 (2): FFV09_18115 [QDH22591.1]; FFV09_18120 [QDH22592.1]
GH65 (2): FFV09_13400 (PgmB) [QDH21755.1]; FFV09_13150 [QDH21708.1]
GH67 (1): FFV09_08835 [QDH20947.1]
GH76+GH76 (1): FFV09_20545 [QDH23029.1]
GH78 (1): FFV09_05315 [QDH20329.1]
GH85 (1): FFV09_15650 [QDH22151.1]
GH87 (4): FFV09_20080 [QDH23861.1]; FFV09_14175 (fragment) [QDH23779.1]; FFV09_07860 (fragment) [QDH23698.1]; FFV09_20085 (fragment) [QDH22949.1]
GH87+CBM9 (1): FFV09_06750 (fragment) [QDH20589.1]
GH88 (2): FFV09_02645 [QDH19860.1]; FFV09_23420 [QDH23918.1]
GH94 (2): FFV09_09945 [QDH21143.1]; FFV09_17160 [QDH22415.1]
GH95 (3): FFV09_07230 [QDH20664.1]; FFV09_21690 [QDH23244.1]; FFV09_21825 [QDH23269.1]
GH105 (2): FFV09_02585 [QDH19849.1]; FFV09_00400 [QDH19449.1]
GH115 (1): FFV09_23245 [QDH23521.1]
GH125 (5): FFV09_04545 [QDH20190.1]; FFV09_20525 [QDH23027.1]; FFV09_12275 [QDH21549.1]; FFV09_21650 [QDH23237.1]; FFV09_10990 [QDH21327.1]
GH127 (2): FFV09_03300 [QDH19971.1]; FFV09_21720 [QDH23887.1]
GH130 (1): FFV09_10960 [QDH21321.1]
GH136 (1): FFV09_14695 [QDH21977.1]
GH141 (1): FFV09_20805 [QDH23078.1]
GH146 (1): FFV09_03305 [QDH19972.1]
GH151 (1): FFV09_23295 [QDH23530.1]
GH154 (1): FFV09_02640 [QDH19859.1]
GT2 (13): FFV09_07970 [QDH20783.1]; FFV09_01790 [QDH19704.1]; FFV09_08615 [QDH20905.1]; FFV09_07965 [QDH20782.1]; FFV09_01755 [QDH19698.1]; FFV09_07995 [QDH20788.1]; FFV09_07945 [QDH20778.1]; FFV09_08290 [QDH20847.1]; FFV09_16695 [QDH23817.1]; FFV09_17415 [QDH22461.1]; FFV09_13390 [QDH21753.1]; FFV09_20970 [QDH23109.1]; FFV09_16240 (PgaC) [QDH23808.1]
GT2+GT4 (1): FFV09_08010 [QDH20791.1]
GT4 (8): FFV09_00615 (BshA) [QDH19487.1]; FFV09_06190 [QDH20486.1]; FFV09_09745 [QDH21109.1]; FFV09_18715 [QDH22694.1]; FFV09_20110 [QDH22954.1]; FFV09_09755 [QDH21111.1]; FFV09_20095 [QDH22951.1]; FFV09_20125 [QDH22956.1]
GT5 (1): FFV09_22495 (GlgA) [QDH23389.1]
GT20 (1): FFV09_05280 [QDH20322.1]
GT26 (1): FFV09_08410 [QDH20869.1]
GT28 (3): FFV09_02780 (MurG) [QDH19883.1]; FFV09_06235 [QDH20493.1]; FFV09_17405 [QDH22459.1]
GT32 (1): FFV09_01785 [QDH23613.1]
GT35 (1): FFV09_06155 [QDH20479.1]
GT51 (2): FFV09_02065 [QDH19754.1]; FFV09_23175 [QDH23508.1]
GT119 (3): FFV09_02025 (FtsW) [QDH19746.1]; FFV09_08570 [QDH20896.1]; FFV09_08565 [QDH20895.1]
GTnc (1): FFV09_20130 [QDH22957.1]
GTnc+GT2 (1): FFV09_08285 [QDH20846.1]
PL9 (1): FFV09_11810 (fragment) [QDH21464.1]
PL11+CE12+CE12 (1): FFV09_21735 [QDH23251.1]
PL33 (1): FFV09_20985 [QDH23112.1]
CE2 (1): FFV09_07185 [QDH20655.1]
CE4 (3): FFV09_03610 [QDH20027.1]; FFV09_00830 (fragment) [QDH19524.1]; FFV09_15560 [QDH22136.1]
CE7 (1): FFV09_19210 [QDH22786.1]
CE8 (1): FFV09_00385 [QDH23593.1]
CE9 (1): FFV09_05640 (NagA) [QDH23679.1]
CE12 (1): FFV09_23250 [QDH23522.1]
CE14 (1): FFV09_00620 (Bshb1) [QDH19488.1]
CEnc (1): FFV09_07375 [QDH20691.1]
CBM6+GH3 (1): FFV09_09975 [QDH21149.1]
CBM34+GH13 (2): FFV09_22485 [QDH23387.1]; FFV09_13190 [QDH21716.1]
CBM35+GH26 (1): FFV09_07350 [QDH20686.1]
CBM38+CBM38+GH32+CBM38 (1): FFV09_05220 [QDH23671.1]
CBM48+GH13 (1): FFV09_22500 (GlgB) [QDH23390.1]
CBM50 (3): FFV09_16500 [QDH23811.1]; FFV09_22700 [QDH23426.1]; FFV09_10460 [QDH21236.1]
CBM54 (1): FFV09_09925 [QDH21139.1]
CBM61+GH53+CBM61 (1): FFV09_10035 [QDH21161.1]
CBM66+GH32+CBM66+CBM13 (1): FFV09_15485 [QDH22122.1]
CBM108 (1): FFV09_10195 [QDH21189.1]

The entry described above is Saccharibacillus brassicae ATSA2.